Organism: Carpinus fangiana
Source: MapMan bin assignment (PLAZA 5.0)

Catalytic component PP4c (1):
Cfa020271

Regulatory component PP4R2L (1):
Cfa015892

Regulatory component PP4R3 (1):
Cfa022171

MapMan bin: Protein modification > phosphorylation > protein serine/threonine phosphatase superfamily > PPP Fe-Zn-dependent phosphatase families > PP4-class phosphatase complex
Identifier: 18.4.25.1.3
Parent bin: Protein modification > phosphorylation > protein serine/threonine phosphatase superfamily > PPP Fe-Zn-dependent phosphatase families
Child terms with annotated genes: Protein modification > phosphorylation > protein serine/threonine phosphatase superfamily > PPP Fe-Zn-dependent phosphatase families > PP4-class phosphatase complex > catalytic component PP4c (1); Protein modification > phosphorylation > protein serine/threonine phosphatase superfamily > PPP Fe-Zn-dependent phosphatase families > PP4-class phosphatase complex > regulatory component PP4R2L (1); Protein modification > phosphorylation > protein serine/threonine phosphatase superfamily > PPP Fe-Zn-dependent phosphatase families > PP4-class phosphatase complex > regulatory component PP4R3 (1)
